Na+-translocating NADH dehydrogenase in Candidatus Protochlamydia amoebophila UWE25

Genome GCF_000011565.2 (Chlamydiota); 6 of 7 orthologous groups present.

- NqrA, Na+-transporting NADH:ubiquinone oxidoreductase, subunit NqrA (COG1726; EC 7.2.1.1): PC_RS00460 (WP_039355881.1, 463 aa)
- NqrB, Na+-transporting NADH:ubiquinone oxidoreductase, subunit NqrB (COG1805; EC 7.2.1.1): PC_RS01455 (WP_011174851.1, 509 aa)
- NqrC, Na+-transporting NADH:ubiquinone oxidoreductase, subunit NqrC (COG2869; EC 7.2.1.1): PC_RS01450 (WP_011174850.1, 310 aa)
- NqrD, Na+-transporting NADH:ubiquinone oxidoreductase, subunit NqrD (COG1347; EC 7.2.1.1): PC_RS01445 (WP_011174849.1, 211 aa)
- NqrE, Na+-transporting NADH:ubiquinone oxidoreductase, subunit NqrE (COG2209; EC 7.2.1.1): PC_RS01440 (WP_079890457.1, 245 aa)
- NqrF, Na+-transporting NADH:ubiquinone oxidoreductase, subunit NqrF (COG2871; EC 7.2.1.1): PC_RS07350 (WP_011176079.1, 465 aa)
Not found in this genome: NqrM (COG2991)
